Organism: Flavisolibacter tropicus. Proteins placed by automatic annotation (unreviewed entries).

Member: starch synthase (EC 2.4.1.21). Genes: glgA (SY85_02445, A0A172TR76)
  [(1->4)-alpha-D-glucosyl](n) + ADP-alpha-D-glucose = [(1->4)-alpha-D-glucosyl](n+1) + ADP + H(+) [RHEA:18189]
Other members. Genes: glgB (SY85_02475, A0A172U1Z2)

Pathway: glycogen biosynthesis (glycan biosynthesis) in Flavisolibacter tropicus.
